Pyrimidine metabolism in Candidatus Cloacimonas acidaminivorans str. Evry
Subsystem of KBase model GCF_000146065.2, a genome-scale metabolic model of Candidatus Cloacimonas acidaminivorans str. Evry. It holds 52 reactions and 26 genes.
The model file names no subsystems; reactions are grouped by the subsystem or pathway that their identifiers have in BiGG, VMH, KEGG or MetaCyc, so a group may be only a fragment of its pathway.

1. ATP:CMP phosphotransferase (rxn00364_c0), EC 2.7.4.14, 2.7.4.25
   ATP + CMP + H+ ⇌ ADP + CDP  (cytosol)
   Genes: CLOAM_RS05760

2. ATP:CDP phosphotransferase (rxn00409_c0), EC 2.7.4.6
   ATP + CDP ⇌ ADP + CTP  (cytosol)
   Genes: CLOAM_RS03935

3. 2'-Deoxyuridine 5'-triphosphate:oxydized-thioredoxin 2'-oxidoreductase (rxn05235_c0), EC 1.17.4.2
   CTP + trdrd → H2O + dCTP + trdox  (cytosol)
   Genes: CLOAM_RS05930

4. ATP:dCDP phosphotransferase (rxn01673_c0), EC 2.7.4.6
   ATP + dCDP ⇌ ADP + dCTP  (cytosol)
   Genes: CLOAM_RS03935

5. dCTP:cytidine 5'-phosphotransferase (rxn01705_c0), EC 2.7.1.48
   dCTP + Cytidine ⇌ CMP + H+ + dCDP  (cytosol)
   Genes: CLOAM_RS03915

6. ATP:dCMP phosphotransferase (rxn01219_c0), EC 2.7.4.14, 2.7.4.25
   ATP + H+ + dCMP ⇌ ADP + dCDP  (cytosol)
   Genes: CLOAM_RS05760

7. dCTP:uridine 5'-phosphotransferase (rxn01674_c0), EC 2.7.1.48
   Uridine + dCTP ⇌ H+ + UMP + dCDP  (cytosol)
   Genes: CLOAM_RS03915

8. dATP:uridine 5'-phosphotransferase (rxn01129_c0), EC 2.7.1.48
   dATP + Uridine ⇌ H+ + UMP + dADP  (cytosol)
   Genes: CLOAM_RS03915

9. dTTP:uridine 5'-phosphotransferase (rxn01516_c0), EC 2.7.1.48
   Uridine + TTP ⇌ H+ + UMP + dTDP  (cytosol)
   Genes: CLOAM_RS03915

10. Uridine 5'-monophosphate phosphohydrolase (rxn00708_c0), EC 3.1.3.5
   H2O + UMP → Phosphate + Uridine  (cytosol)
   Genes: CLOAM_RS02500 and CLOAM_RS08470

11. UTP:uridine 5'-phosphotransferase (rxn00712_c0), EC 2.7.1.48
   UTP + Uridine ⇌ UDP + H+ + UMP  (cytosol)
   Genes: CLOAM_RS03915

12. dGTP:uridine 5'-phosphotransferase (rxn01370_c0), EC 2.7.1.48
   dGTP + Uridine ⇌ H+ + UMP + dGDP  (cytosol)
   Genes: CLOAM_RS03915

13. GTP:uridine 5'-phosphotransferase (rxn00713_c0), EC 2.7.1.48
   GTP + Uridine ⇌ GDP + H+ + UMP  (cytosol)
   Genes: CLOAM_RS03915 or CLOAM_RS06165

14. ATP:uridine 5'-phosphotransferase (rxn00709_c0), EC 2.7.1.48
   ATP + Uridine ⇌ ADP + H+ + UMP  (cytosol)
   Genes: CLOAM_RS03915 or CLOAM_RS06165

15. dUTP:uridine 5'-phosphotransferase (rxn01679_c0), EC 2.7.1.48
   Uridine + dUTP ⇌ H+ + UMP + dUDP  (cytosol)
   Genes: CLOAM_RS03915

16. ITP:uridine 5'-phosphotransferase (rxn00715_c0), EC 2.7.1.48
   ITP + Uridine ⇌ H+ + IDP + UMP  (cytosol)
   Genes: CLOAM_RS03915 or CLOAM_RS06165

17. ITP:cytidine 5'-phosphotransferase (rxn00707_c0), EC 2.7.1.48
   ITP + Cytidine ⇌ CMP + H+ + IDP  (cytosol)
   Genes: CLOAM_RS05760

18. dUTP:cytidine 5'-phosphotransferase (rxn01706_c0), EC 2.7.1.48
   dUTP + Cytidine ⇌ CMP + H+ + dUDP  (cytosol)
   Genes: CLOAM_RS03915

19. ATP:dUDP phosphotransferase (rxn01678_c0), EC 2.7.4.6
   ATP + dUDP ⇌ ADP + dUTP  (cytosol)
   Genes: CLOAM_RS03935

20. dUTP nucleotidohydrolase (rxn01519_c0), EC 3.6.1.19, 3.6.1.23
   H2O + dUTP → PPi + 2 H+ + dUMP  (cytosol)
   Genes: CLOAM_RS01570

21. ATP:deoxyuridine 5'-phosphotransferase (rxn01518_c0), EC 2.7.1.21
   ATP + Deoxyuridine ⇌ ADP + H+ + dUMP  (cytosol)
   Genes: CLOAM_RS01910

22. 2'-Deoxyuridine 5'-monophosphate phosphohydrolase (rxn01521_c0), EC 3.1.3.5
   H2O + dUMP → Phosphate + Deoxyuridine  (cytosol)
   Genes: (CLOAM_RS02500 and CLOAM_RS08470) or CLOAM_RS05520

23. deoxyuridine:orthophosphate 2-deoxy-D-ribosyltransferase (rxn01799_c0), EC 2.4.2.1, 2.4.2.23, 2.4.2.3
   Phosphate + Deoxyuridine ⇌ Uracil + deoxyribose-1-phosphate  (cytosol)
   Genes: CLOAM_RS01925 or CLOAM_RS07720

24. uracil hydro-lyase (adding D-ribose 5-phosphate;pseudouridine-5'-phosphate-forming) (rxn00776_c0), EC 3.2.-.-, 4.2.1.70
   Uracil + ribose-5-phosphate → H2O + Pseudouridine 5'-phosphate  (cytosol)
   Genes: (CLOAM_RS01285 and CLOAM_RS02455) or CLOAM_RS06870

25. UMP:diphosphate phospho-alpha-D-ribosyltransferase (rxn00711_c0), EC 2.4.2.9
   Uracil + PRPP → PPi + H+ + UMP  (cytosol)
   Genes: CLOAM_RS08095

26. Uridine:phosphate alpha-D-ribosyltransferase (rxn01366_c0), EC 2.4.2.2, 2.4.2.3
   Phosphate + Uridine ⇌ Uracil + Ribose 1-phosphate  (cytosol)
   Genes: CLOAM_RS07720

27. Cytidine:orthophosphate alpha-D-ribosyltransferase (rxn01648_c0), EC 2.4.2.2
   Phosphate + Cytidine ⇌ Cytosine + Ribose 1-phosphate  (cytosol)
   Genes: CLOAM_RS07720

28. 5,10-Methylenetetrahydrofolate:dUMP C-methyltransferase (rxn01520_c0), EC 2.1.1.45
   5-10-Methylenetetrahydrofolate + dUMP → dTMP + Dihydrofolate  (cytosol)

29. Thymidylate 5'-phosphohydrolase (rxn01145_c0), EC 3.1.3.35, 3.1.3.5
   H2O + dTMP → Phosphate + Thymidine  (cytosol)
   Genes: CLOAM_RS02500 and CLOAM_RS08470

30. ATP:thymidine 5'-phosphotransferase (rxn01143_c0), EC 2.7.1.21
   ATP + Thymidine ⇌ ADP + H+ + dTMP  (cytosol)
   Genes: CLOAM_RS01910

31. ATP:dTMP phosphotransferase (rxn01513_c0), EC 2.7.4.12, 2.7.4.13, 2.7.4.9
   ATP + H+ + dTMP ⇌ ADP + dTDP  (cytosol)
   Genes: CLOAM_RS01710

32. dTTP:cytidine 5'-phosphotransferase (rxn01515_c0), EC 2.7.1.48
   TTP + Cytidine ⇌ CMP + H+ + dTDP  (cytosol)
   Genes: CLOAM_RS03915

33. ATP:dTDP phosphotransferase (rxn01512_c0), EC 2.7.4.6
   ATP + dTDP ⇌ ADP + TTP  (cytosol)
   Genes: CLOAM_RS03935

34. dGTP:cytidine 5'-phosphotransferase (rxn01510_c0), EC 2.7.1.48
   dGTP + Cytidine ⇌ CMP + H+ + dGDP  (cytosol)
   Genes: CLOAM_RS03915

35. dATP:cytidine 5'-phosphotransferase (rxn01128_c0), EC 2.7.1.48
   dATP + Cytidine ⇌ CMP + H+ + dADP  (cytosol)
   Genes: CLOAM_RS03915

36. NADPH:oxidized-thioredoxin oxidoreductase (rxn05289_c0), EC 1.6.4.5, 1.8.1.9
   NADPH + H+ + trdox ⇌ NADP + trdrd  (cytosol)
   Genes: CLOAM_RS07985

37. 2'-Deoxyuridine 5'-triphosphate:oxydized-thioredoxin 2'-oxidoreductase (rxn05236_c0), EC 1.17.4.2
   UTP + trdrd → H2O + dUTP + trdox  (cytosol)
   Genes: CLOAM_RS05930

38. UTP:ammonia ligase(ADP-forming) (rxn00410_c0), EC 6.3.4.2
   ATP + NH3 + UTP ⇌ ADP + Phosphate + CTP + 2 H+  (cytosol)
   Genes: CLOAM_RS03870

39. 2'-Deoxycytidine 5'-monophosphate phosphohydrolase (rxn01218_c0), EC 3.1.3.-, 3.1.3.5
   H2O + dCMP → Phosphate + Deoxycytidine  (cytosol)
   Genes: CLOAM_RS02500 and CLOAM_RS08470

40. Deoxycytidine aminohydrolase (rxn01800_c0), EC 3.5.4.14, 3.5.4.5
   H2O + H+ + Deoxycytidine → NH3 + Deoxyuridine  (cytosol)
   Genes: CLOAM_RS07130

41. dCMP aminohydrolase (rxn01217_c0), EC 3.5.4.12
   H2O + H+ + dCMP → NH3 + dUMP  (cytosol)
   Genes: CLOAM_RS06415

42. Orotidine-5'-phosphate:diphosphate phospho-alpha-D-ribosyl-transferase (rxn01362_c0), EC 2.4.2.10
   PRPP + Orotate → PPi + H+ + Orotidylic acid  (cytosol)
   Genes: CLOAM_RS04770

43. orotidine-5'-phosphate carboxy-lyase (UMP-forming) (rxn00710_c0), EC 4.1.1.23
   H+ + Orotidylic acid → CO2 + UMP  (cytosol)
   Genes: CLOAM_RS08100

44. (S)-Dihydroorotate amidohydrolase (rxn01465_c0), EC 3.5.2.3
   H2O + S-Dihydroorotate ⇌ H+ + N-Carbamoyl-L-aspartate  (cytosol)
   Genes: CLOAM_RS03410 and CLOAM_RS06195

45. Cytidine-5'-monophosphate phosphohydrolase (rxn00363_c0), EC 3.1.3.5, 3.1.3.91
   H2O + CMP → Phosphate + Cytidine  (cytosol)
   Genes: CLOAM_RS02500 and CLOAM_RS08470

46. GTP:cytidine 5'-phosphotransferase (rxn00369_c0), EC 2.7.1.-, 2.7.1.48
   GTP + Cytidine ⇌ GDP + CMP + H+  (cytosol)
   Genes: CLOAM_RS03915 or CLOAM_RS06165

47. ATP:cytidine 5'-phosphotransferase (rxn00365_c0), EC 2.7.1.-, 2.7.1.213, 2.7.1.48
   ATP + Cytidine ⇌ ADP + CMP + H+  (cytosol)
   Genes: CLOAM_RS03915 or CLOAM_RS06165

48. UTP:cytidine 5'-phosphotransferase (rxn00368_c0), EC 2.7.1.48
   UTP + Cytidine ⇌ UDP + CMP + H+  (cytosol)
   Genes: CLOAM_RS03915 or CLOAM_RS06165

49. Cytidine aminohydrolase (rxn01368_c0), EC 3.5.4.5
   H2O + H+ + Cytidine → NH3 + Uridine  (cytosol)
   Genes: CLOAM_RS07130

50. Carbamoyl-phosphate:L-aspartate carbamoyltransferase (rxn01018_c0), EC 2.1.3.2
   L-Aspartate + Carbamoylphosphate → Phosphate + H+ + N-Carbamoyl-L-aspartate  (cytosol)
   Genes: CLOAM_RS06200

51. ATP:UDP phosphotransferase (rxn00117_c0), EC 2.7.4.6
   ATP + UDP ⇌ ADP + UTP  (cytosol)
   Genes: CLOAM_RS03935

52. UTP:L-glutamine amido-ligase (ADP-forming) (rxn00412_c0), EC 6.3.4.2
   H2O + ATP + L-Glutamine + UTP → ADP + Phosphate + L-Glutamate + CTP + 2 H+  (cytosol)
   Genes: CLOAM_RS03870